D-alanine biosynthesis in Actinomadura rubrisoli

Class: Amino-acid biosynthesis. Proteins placed by automatic annotation (unreviewed entries).

Sub-pathway: D-alanine from L-alanine
Step 1 of 1: alanine racemase (EC 5.1.1.1). Genes: E1298_05900 (A0A4R5C8M0), alr (E1298_02880, A0A4R5CD03)
  L-alanine = D-alanine [RHEA:20249]
